Protoheme biosynthesis in Imhoffiella purpurea

Class: Porphyrin-containing compound metabolism. Proteins placed by automatic annotation (unreviewed entries).

Sub-pathway: protoheme from protoporphyrin-IX
Step 1 of 1: protoporphyrin ferrochelatase (EC 4.98.1.1); coproporphyrin ferrochelatase (EC 4.99.1.9). Genes: hemH (D779_1942, W9V607)
  heme b + 2 H(+) = protoporphyrin IX + Fe(2+) [RHEA:22584]
  Fe-coproporphyrin III + 2 H(+) = coproporphyrin III + Fe(2+) [RHEA:49572]
